O-Antigen nucleotide sugar biosynthesis - Metabacillus dongyingensis
KEGG pathway mdg00541
Organism: Metabacillus dongyingensis (Prokaryotes > Bacteria > Bacilli > Metabacillus)
Genes are placed on KEGG's reference pathway by orthology. The organism may not use every step.
Class: Metabolism > Glycan biosynthesis and metabolism

UDP-ManNAcA biosynthesis, UDP-GlcNAc => UDP-ManNAcA (module M01014, complete in this genome):
1) UDP-N-acetyl-alpha-D-glucosamine <=> UDP-N-acetyl-D-mannosamine (R00420, EC 5.1.3.14). Catalysed by UDP-N-acetylglucosamine 2-epimerase (non-hydrolysing): wecB (K8L98_23140).
2) UDP-N-acetyl-D-mannosamine => UDP-N-acetyl-D-mannosaminouronate. UDP-N-acetyl-D-mannosamine + 2 NAD+ + H2O <=> UDP-N-acetyl-D-mannosaminouronate + 2 NADH + 2 H+ (R03317, EC 1.1.1.336). Catalysed by UDP-N-acetyl-D-mannosaminuronic acid dehydrogenase: K8L98_23165.

Further reactions:
UDP-N-acetyl-alpha-D-glucosamine => UDP-2-acetamido-4-dehydro-2,6-dideoxyglucose. UDP-N-acetyl-alpha-D-glucosamine <=> UDP-2-acetamido-4-dehydro-2,6-dideoxyglucose + H2O (R10266, EC 4.2.1.135). Catalysed by UDP-N-acetylglucosamine 4,6-dehydratase: K8L98_13435.
UDP-glucose => UDP-glucuronate. UDP-glucose + H2O + 2 NAD+ <=> UDP-glucuronate + 2 NADH + 2 H+ (R00286, EC 1.1.1.22). Catalysed by UDPglucose 6-dehydrogenase: K8L98_06115, K8L98_23195, K8L98_23475, K8L98_24535.
UDP-N-acetyl-alpha-D-glucosamine => UDP-N-acetyl-2-amino-2-deoxy-D-glucuronate. UDP-N-acetyl-alpha-D-glucosamine + 2 NAD+ + H2O <=> UDP-N-acetyl-2-amino-2-deoxy-D-glucuronate + 2 NADH + 2 H+ (R00421, EC 1.1.1.136). Catalysed by UDP-N-acetyl-D-glucosamine dehydrogenase: K8L98_13035.
D-Glucose 1-phosphate <=> UDP-glucose. UTP + D-Glucose 1-phosphate <=> Diphosphate + UDP-glucose (R00289, EC 2.7.7.9). Catalysed by UTP--glucose-1-phosphate uridylyltransferase: galU (K8L98_13430), galU (K8L98_23200), galU (K8L98_23470), galU (K8L98_24540).
N-Acetyl-alpha-D-glucosamine 1-phosphate => UDP-N-acetyl-alpha-D-glucosamine. UTP + N-Acetyl-alpha-D-glucosamine 1-phosphate <=> Diphosphate + UDP-N-acetyl-alpha-D-glucosamine (R00416, EC 2.7.7.23). Catalysed by bifunctional UDP-N-acetylglucosamine pyrophosphorylase / glucosamine-1-phosphate N-acetyltransferase: glmU (K8L98_00335).

Other genes on the map:
K8L98_13020: GDP-mannose 4,6-dehydratase [K01784; EC 5.1.3.2]
galE (K8L98_13350): UDP-glucose 4-epimerase GalE [K01784; EC 5.1.3.2]
galE (K8L98_01915): UDP-glucose 4-epimerase GalE [K01784; EC 5.1.3.2]
manA (K8L98_08245): mannose-6-phosphate isomerase, class I [K01809; EC 5.3.1.8]

Modules complete in this genome:
UDP-ManNAcA biosynthesis, UDP-GlcNAc => UDP-ManNAcA (M01014)
